Pathway: Riboflavin metabolism - Primulina huaijiensis
KEGG pathway phua00740
Organism: Primulina huaijiensis (Eukaryotes > Plants > Eudicots > African violet family)
The steps and any description are KEGG's general ones. This genome's genes are matched to them by orthology.
Only part of this genome's gene assignments is listed here.
Class: Metabolism > Metabolism of cofactors and vitamins

Reactions:
GTP => 2,5-Diamino-6-(5-phospho-D-ribosylamino)pyrimidin-4(3H)-one. GTP + 4 H2O <=> Formate + 2,5-Diamino-6-(5-phospho-D-ribosylamino)pyrimidin-4(3H)-one + 2 Orthophosphate (R00425, EC 3.5.4.25). Catalysed by 3,4-dihydroxy 2-butanone 4-phosphate synthase / GTP cyclohydrolase II: 140981951, 140985125, 140987871.
2,5-Diamino-6-(5-phospho-D-ribosylamino)pyrimidin-4(3H)-one => 5-Amino-6-(5'-phosphoribosylamino)uracil. 2,5-Diamino-6-(5-phospho-D-ribosylamino)pyrimidin-4(3H)-one + H2O <=> 5-Amino-6-(5'-phosphoribosylamino)uracil + Ammonia (R03459, EC 3.5.4.26). Catalysed by diaminohydroxyphosphoribosylaminopyrimidine deaminase / 5-amino-6-(5-phosphoribosylamino)uracil reductase: 140972740, 140990103.
5-Amino-6-(5'-phosphoribosylamino)uracil => 5-Amino-6-(5'-phospho-D-ribitylamino)uracil. 5-Amino-6-(5'-phospho-D-ribitylamino)uracil + NADP+ <=> 5-Amino-6-(5'-phosphoribosylamino)uracil + NADPH + H+ (R03458, EC 1.1.1.193). Catalysed by diaminohydroxyphosphoribosylaminopyrimidine deaminase / 5-amino-6-(5-phosphoribosylamino)uracil reductase: 140972740, 140990103.
D-Ribulose 5-phosphate => L-3,4-Dihydroxybutan-2-one 4-phosphate. D-Ribulose 5-phosphate <=> L-3,4-Dihydroxybutan-2-one 4-phosphate + Formate (R07281, EC 4.1.99.12). Catalysed by 3,4-dihydroxy 2-butanone 4-phosphate synthase / GTP cyclohydrolase II: 140981951, 140985125, 140987871.
6,7-Dimethyl-8-(D-ribityl)lumazine => Riboflavin. 2 6,7-Dimethyl-8-(D-ribityl)lumazine <=> Riboflavin + 5-Amino-6-(1-D-ribitylamino)uracil (R00066, EC 2.5.1.9). Catalysed by riboflavin synthase: 140965018.
FMN => Riboflavin. FMN + H2O <=> Riboflavin + Orthophosphate (R00548, EC 3.1.3.2). Catalysed by tartrate-resistant acid phosphatase type 5: 140957727.
FAD => FMN. FAD + H2O <=> AMP + FMN (R00160, EC 3.6.1.9). Catalysed by ectonucleotide pyrophosphatase/phosphodiesterase family member 1/3: 140971435.
Prenol => Dimethylallyl phosphate. Prenol + ATP <=> Dimethylallyl phosphate + ADP (R12897, EC 2.7.1.-). Catalysed by hydroxyethylthiazole kinase: 140978512.
